Pathway: Valine, leucine and isoleucine degradation - Brucella suis 1330
KEGG pathway bsi00280
Organism: Brucella suis 1330 (Prokaryotes > Bacteria > Alphaproteobacteria > Brucella)
Derived from the reference map by orthology, which does not show that the pathway is active here.
Class: Metabolism > Amino acid metabolism

Leucine degradation, leucine => acetoacetate + acetyl-CoA (module M00036, partly present)
Step 1: L-Leucine <=> 4-Methyl-2-oxopentanoate. Reaction R01090. No gene is listed for this step.
Step 2: 4-Methyl-2-oxopentanoate + Enzyme N6-(lipoyl)lysine => [Dihydrolipoyllysine-residue (2-methylpropanoyl)transferase] S-(3-methylbutanoyl)dihydrolipoyllysine. 4-Methyl-2-oxopentanoate + Thiamin diphosphate <=> 3-Methyl-1-hydroxybutyl-ThPP + CO2 (R07601, EC 1.2.4.4). Catalysed by 2-oxoisovalerate dehydrogenase E1 component subunit alpha: BS1330_II0519; 2-oxoisovalerate dehydrogenase E1 component subunit beta: BS1330_II0520; 2-oxoisovalerate dehydrogenase E1 component: BS1330_II0032. Then: 3-Methyl-1-hydroxybutyl-ThPP + Enzyme N6-(lipoyl)lysine <=> [Dihydrolipoyllysine-residue (2-methylpropanoyl)transferase] S-(3-methylbutanoyl)dihydrolipoyllysine + Thiamin diphosphate (R07602, EC 1.2.4.4). Catalysed by 2-oxoisovalerate dehydrogenase E1 component subunit alpha: BS1330_II0519; 2-oxoisovalerate dehydrogenase E1 component subunit beta: BS1330_II0520; 2-oxoisovalerate dehydrogenase E1 component: BS1330_II0032.
Step 3: [Dihydrolipoyllysine-residue (2-methylpropanoyl)transferase] S-(3-methylbutanoyl)dihydrolipoyllysine => 3-Methylbutanoyl-CoA + Enzyme N6-(dihydrolipoyl)lysine. 3-Methylbutanoyl-CoA + Enzyme N6-(dihydrolipoyl)lysine <=> CoA + [Dihydrolipoyllysine-residue (2-methylpropanoyl)transferase] S-(3-methylbutanoyl)dihydrolipoyllysine (R04097, EC 2.3.1.168). Catalysed by 2-oxoisovalerate dehydrogenase E2 component (dihydrolipoyl transacylase): BS1330_II0521.
Step 4: Enzyme N6-(dihydrolipoyl)lysine => Enzyme N6-(lipoyl)lysine. Enzyme N6-(dihydrolipoyl)lysine + NAD+ <=> Enzyme N6-(lipoyl)lysine + NADH + H+ (R07618, EC 1.8.1.4). Catalysed by dihydrolipoyl dehydrogenase: lpdA-1 (BS1330_I1122), lpdA-2 (BS1330_I1912), lpdA-3 (BS1330_II0522).
Step 5: From the product of step 3: 3-Methylbutanoyl-CoA => 3-Methylcrotonyl-CoA. 3-Methylbutanoyl-CoA + FAD <=> 3-Methylcrotonyl-CoA + FADH2 (R04095, EC 1.3.8.4, 1.3.8.7). Catalysed by acyl-CoA dehydrogenase: BS1330_II0792; isovaleryl-CoA dehydrogenase: ivd (BS1330_I0020).
Step 6: 3-Methylcrotonyl-CoA => 3-Methylglutaconyl-CoA. ATP + 3-Methylcrotonyl-CoA + HCO3- <=> ADP + Orthophosphate + 3-Methylglutaconyl-CoA (R04138, EC 6.4.1.4). Catalysed by 3-methylcrotonyl-CoA carboxylase alpha subunit: BS1330_I0018; 3-methylcrotonyl-CoA carboxylase beta subunit: BS1330_I0019.
Step 7: 3-Methylglutaconyl-CoA <=> (S)-3-Hydroxy-3-methylglutaryl-CoA. (S)-3-Hydroxy-3-methylglutaryl-CoA <=> 3-Methylglutaconyl-CoA + H2O (R02085, EC 4.2.1.18). Catalysed by methylglutaconyl-CoA hydratase: BS1330_I0016.
Step 8: (S)-3-Hydroxy-3-methylglutaryl-CoA => Acetoacetate. Reaction R01360. No gene is listed for this step.

Propanoyl-CoA metabolism, propanoyl-CoA => succinyl-CoA (module M00741, partly present)
Step 1: Propanoyl-CoA => (S)-Methylmalonyl-CoA. ATP + Propanoyl-CoA + HCO3- <=> ADP + Orthophosphate + (S)-Methylmalonyl-CoA (R01859, EC 6.4.1.3). Catalysed by propionyl-CoA carboxylase alpha subunit: pccA (BS1330_I1185).
Step 2: (S)-Methylmalonyl-CoA <=> (R)-Methylmalonyl-CoA. (R)-Methylmalonyl-CoA <=> (S)-Methylmalonyl-CoA (R02765, EC 5.1.99.1). Catalysed by methylmalonyl-CoA/ethylmalonyl-CoA epimerase: BS1330_I0814.
Step 3: (R)-Methylmalonyl-CoA <=> Succinyl-CoA (R00833, EC 5.4.99.2). Catalysed by methylmalonyl-CoA mutase: bhbA (BS1330_I1186).

Further reactions
  3-Methyl-2-oxobutanoic acid + Thiamin diphosphate => 2-Methyl-1-hydroxypropyl-ThPP. 3-Methyl-2-oxobutanoic acid + Thiamin diphosphate <=> 2-Methyl-1-hydroxypropyl-ThPP + CO2 (R07599, EC 1.2.4.4). Catalysed by 2-oxoisovalerate dehydrogenase E1 component subunit alpha: BS1330_II0519; 2-oxoisovalerate dehydrogenase E1 component subunit beta: BS1330_II0520; 2-oxoisovalerate dehydrogenase E1 component: BS1330_II0032.
  2-Methyl-1-hydroxypropyl-ThPP + Enzyme N6-(lipoyl)lysine <=> [Dihydrolipoyllysine-residue (2-methylpropanoyl)transferase] S-(2-methylpropanoyl)dihydrolipoyllysine + Thiamin diphosphate (R07600, EC 1.2.4.4). Catalysed by 2-oxoisovalerate dehydrogenase E1 component subunit alpha: BS1330_II0519; 2-oxoisovalerate dehydrogenase E1 component subunit beta: BS1330_II0520; 2-oxoisovalerate dehydrogenase E1 component: BS1330_II0032.
  (S)-3-Methyl-2-oxopentanoic acid + Thiamin diphosphate => 2-Methyl-1-hydroxybutyl-ThPP. (S)-3-Methyl-2-oxopentanoic acid + Thiamin diphosphate <=> 2-Methyl-1-hydroxybutyl-ThPP + CO2 (R07603, EC 1.2.4.4). Catalysed by 2-oxoisovalerate dehydrogenase E1 component subunit alpha: BS1330_II0519; 2-oxoisovalerate dehydrogenase E1 component subunit beta: BS1330_II0520; 2-oxoisovalerate dehydrogenase E1 component: BS1330_II0032.
  Enzyme N6-(lipoyl)lysine + 2-Methyl-1-hydroxybutyl-ThPP => [Dihydrolipoyllysine-residue (2-methylpropanoyl)transferase] S-(2-methylbutanoyl)dihydrolipoyllysine + Thiamin diphosphate. 2-Methyl-1-hydroxybutyl-ThPP + Enzyme N6-(lipoyl)lysine <=> [Dihydrolipoyllysine-residue (2-methylpropanoyl)transferase] S-(2-methylbutanoyl)dihydrolipoyllysine + Thiamin diphosphate (R07604, EC 1.2.4.4). Catalysed by 2-oxoisovalerate dehydrogenase E1 component subunit alpha: BS1330_II0519; 2-oxoisovalerate dehydrogenase E1 component subunit beta: BS1330_II0520; 2-oxoisovalerate dehydrogenase E1 component: BS1330_II0032.
  [Dihydrolipoyllysine-residue (2-methylpropanoyl)transferase] S-(2-methylbutanoyl)dihydrolipoyllysine => (S)-2-Methylbutanoyl-CoA + Enzyme N6-(dihydrolipoyl)lysine. (S)-2-Methylbutanoyl-CoA + Enzyme N6-(dihydrolipoyl)lysine <=> CoA + [Dihydrolipoyllysine-residue (2-methylpropanoyl)transferase] S-(2-methylbutanoyl)dihydrolipoyllysine (R03174, EC 2.3.1.168). Catalysed by 2-oxoisovalerate dehydrogenase E2 component (dihydrolipoyl transacylase): BS1330_II0521.
  (S)-2-Methylbutanoyl-CoA => 2-Methylbut-2-enoyl-CoA. (S)-2-Methylbutanoyl-CoA + Acceptor <=> 2-Methylbut-2-enoyl-CoA + Reduced acceptor (R03172, EC 1.3.8.1, 1.3.8.7). Catalysed by butyryl-CoA dehydrogenase: BS1330_II0444; acyl-CoA dehydrogenase: BS1330_II0792.
  2-Methylbut-2-enoyl-CoA => (2S,3S)-3-Hydroxy-2-methylbutanoyl-CoA. (2S,3S)-3-Hydroxy-2-methylbutanoyl-CoA <=> 2-Methylbut-2-enoyl-CoA + H2O (R04204, EC 4.2.1.17). Catalysed by enoyl-CoA hydratase: BS1330_I2178, BS1330_II0219, BS1330_II1079; 3-hydroxyacyl-CoA dehydrogenase / enoyl-CoA hydratase / 3-hydroxybutyryl-CoA epimerase: fadB (BS1330_II0786).
  (2S,3S)-3-Hydroxy-2-methylbutanoyl-CoA <=> 2-Methylacetoacetyl-CoA. (2S,3S)-3-Hydroxy-2-methylbutanoyl-CoA + NAD+ <=> 2-Methylacetoacetyl-CoA + NADH + H+ (R04203, EC 1.1.1.35). Catalysed by 3-hydroxyacyl-CoA dehydrogenase / enoyl-CoA hydratase / 3-hydroxybutyryl-CoA epimerase: fadB.
  Acetyl-CoA <=> Acetoacetyl-CoA. 2 Acetyl-CoA <=> CoA + Acetoacetyl-CoA (R00238, EC 2.3.1.9). Catalysed by acetyl-CoA C-acetyltransferase: phbA-1 (BS1330_I1766), phbA-2 (BS1330_II0445), BS1330_II0787.
  [Dihydrolipoyllysine-residue (2-methylpropanoyl)transferase] S-(2-methylpropanoyl)dihydrolipoyllysine => 2-Methylpropanoyl-CoA + Enzyme N6-(dihydrolipoyl)lysine. 2-Methylpropanoyl-CoA + Enzyme N6-(dihydrolipoyl)lysine <=> CoA + [Dihydrolipoyllysine-residue (2-methylpropanoyl)transferase] S-(2-methylpropanoyl)dihydrolipoyllysine (R02662, EC 2.3.1.168). Catalysed by 2-oxoisovalerate dehydrogenase E2 component (dihydrolipoyl transacylase): BS1330_II0521.
  2-Methylpropanoyl-CoA => 2-Methylprop-2-enoyl-CoA. 2-Methylpropanoyl-CoA + Acceptor <=> 2-Methylprop-2-enoyl-CoA + Reduced acceptor (R02661, EC 1.3.8.1, 1.3.8.7). Catalysed by butyryl-CoA dehydrogenase: BS1330_II0444; acyl-CoA dehydrogenase: BS1330_II0792.
  2-Methylprop-2-enoyl-CoA => (S)-3-Hydroxyisobutyryl-CoA. 2-Methylprop-2-enoyl-CoA + H2O <=> (S)-3-Hydroxyisobutyryl-CoA (R04224, EC 4.2.1.17). Catalysed by enoyl-CoA hydratase: BS1330_I2178, BS1330_II0219, BS1330_II1079; 3-hydroxyacyl-CoA dehydrogenase / enoyl-CoA hydratase / 3-hydroxybutyryl-CoA epimerase: fadB.
  (S)-3-Hydroxyisobutyrate <=> (S)-Methylmalonate semialdehyde. (S)-3-Hydroxyisobutyrate + NAD+ <=> (S)-Methylmalonate semialdehyde + NADH + H+ (R05066, EC 1.1.1.31). Catalysed by 3-hydroxyisobutyrate dehydrogenase: mmsB (BS1330_I1310).
  (S)-Methylmalonate semialdehyde => Methylmalonate. (S)-Methylmalonate semialdehyde + NAD+ + H2O <=> Methylmalonate + NADH + H+ (R03869, EC 1.2.1.3). Catalysed by aldehyde dehydrogenase (NAD+): BS1330_II0666, BS1330_II1006.
  3-Methylcrotonyl-CoA <=> 3-Hydroxyisovaleryl-CoA. 3-Hydroxyisovaleryl-CoA <=> 3-Methylcrotonyl-CoA + H2O (R04137, EC 4.2.1.17). Catalysed by enoyl-CoA hydratase: BS1330_I2178, BS1330_II0219, BS1330_II1079; 3-hydroxyacyl-CoA dehydrogenase / enoyl-CoA hydratase / 3-hydroxybutyryl-CoA epimerase: fadB.
  Acetoacetate => Acetoacetyl-CoA. ATP + Acetoacetate + CoA <=> AMP + Diphosphate + Acetoacetyl-CoA (R01357, EC 6.2.1.16). Catalysed by acetoacetyl-CoA synthetase: BS1330_I0021.
  2-Methyl-3-oxopropanoate => Propanoyl-CoA. 2-Methyl-3-oxopropanoate + CoA + NAD+ <=> Propanoyl-CoA + CO2 + NADH + H+ (R00922, EC 1.2.1.27). Catalysed by malonate-semialdehyde dehydrogenase (acetylating) / methylmalonate-semialdehyde dehydrogenase: mmsA (BS1330_I1826).
  L-3-Aminoisobutanoate <=> (S)-Methylmalonate semialdehyde. L-Alanine + (S)-Methylmalonate semialdehyde <=> Pyruvate + L-3-Aminoisobutanoate (R04187, EC 2.6.1.18). Catalysed by beta-alanine--pyruvate transaminase: BS1330_II0918.

Compounds on the reference map, across all species
Acetyl-CoA; Thiamin diphosphate; Succinyl-CoA; Propanoyl-CoA; L-Leucine; 3-Methyl-2-oxobutanoic acid; Acetoacetate; L-Valine; 4-Methyl-2-oxopentanoate; Acetoacetyl-CoA; 2-Methyl-3-oxopropanoate; (S)-3-Hydroxy-3-methylglutaryl-CoA; L-Isoleucine; 2-Methylpropanoyl-CoA; (S)-3-Methyl-2-oxopentanoic acid; (S)-Methylmalonyl-CoA; (R)-3-Amino-2-methylpropanoate; (R)-Methylmalonyl-CoA; Methylmalonate; 3-Methylbutanoyl-CoA; 3-Methylcrotonyl-CoA; 3-Methylglutaconyl-CoA; L-3-Aminoisobutanoate; 2-Methylacetoacetyl-CoA; 2-Methylbut-2-enoyl-CoA; 2-Methylprop-2-enoyl-CoA; (2S,3S)-3-Hydroxy-2-methylbutanoyl-CoA; Branched chain fatty acid; 3-Hydroxyisovaleryl-CoA; (S)-3-Hydroxyisobutyryl-CoA; (S)-3-Hydroxyisobutyrate; (S)-Methylmalonate semialdehyde; Enzyme N6-(lipoyl)lysine; Enzyme N6-(dihydrolipoyl)lysine; 3-Methyl-1-hydroxybutyl-ThPP; [Dihydrolipoyllysine-residue (2-methylpropanoyl)transferase] S-(3-methylbutanoyl)dihydrolipoyllysine; 2-Methyl-1-hydroxypropyl-ThPP; [Dihydrolipoyllysine-residue (2-methylpropanoyl)transferase] S-(2-methylpropanoyl)dihydrolipoyllysine; 2-Methyl-1-hydroxybutyl-ThPP; [Dihydrolipoyllysine-residue (2-methylpropanoyl)transferase] S-(2-methylbutanoyl)dihydrolipoyllysine; (S)-2-Methylbutanoyl-CoA; 3-Hydroxyisovalerate

Related pathways
  Citrate cycle (TCA cycle); Pyrimidine metabolism; Valine, leucine and isoleucine biosynthesis; Propanoate metabolism; Terpenoid backbone biosynthesis
